Pathway: Tyrosine metabolism - Paenibacillus lycopersici
KEGG pathway plyc00350
Organism: Paenibacillus lycopersici (Prokaryotes > Bacteria > Bacilli > Paenibacillus)
The steps and any description are KEGG's general ones. This genome's genes are matched to them by orthology.
Class: Metabolism > Amino acid metabolism

[Tyrosine degradation, tyrosine => homogentisate (module M00044, partly present)]
1. L-Tyrosine <=> 3-(4-Hydroxyphenyl)pyruvate. L-Tyrosine + 2-Oxoglutarate <=> 3-(4-Hydroxyphenyl)pyruvate + L-Glutamate (R00734, EC 2.6.1.9). Catalysed by histidinol-phosphate aminotransferase: GXP70_11785, GXP70_20865.
2. 3-(4-Hydroxyphenyl)pyruvate => Homogentisate. 3-(4-Hydroxyphenyl)pyruvate + Oxygen <=> Homogentisate + CO2 (R02521, EC 1.13.11.27). Catalysed by 4-hydroxyphenylpyruvate dioxygenase: hppD (GXP70_13695).
3. Homogentisate => 4-Maleylacetoacetate. Homogentisate + Oxygen <=> 4-Maleylacetoacetate (R02519, EC 1.13.11.5). Catalysed by homogentisate 1,2-dioxygenase: GXP70_13700.
4. 4-Maleylacetoacetate => 4-Fumarylacetoacetate. Reaction R03181. No gene is listed for this step.
5. 4-Fumarylacetoacetate => Acetoacetate + Fumarate. Acetoacetate + Fumarate <=> 4-Fumarylacetoacetate + H2O (R01364, EC 3.7.1.2). Catalysed by fumarylacetoacetase: fahA (GXP70_13715).

[Further reactions]
- Tyramine => 4-Hydroxyphenylacetaldehyde. Tyramine + H2O + Oxygen <=> 4-Hydroxyphenylacetaldehyde + Ammonia + Hydrogen peroxide (R02382, EC 1.4.3.4). Catalysed by monoamine oxidase: GXP70_13575, GXP70_27170.
- Dopamine => 3,4-Dihydroxyphenylacetaldehyde. Dopamine + H2O + Oxygen <=> 3,4-Dihydroxyphenylacetaldehyde + Ammonia + Hydrogen peroxide (R04300, EC 1.4.3.4). Catalysed by monoamine oxidase: GXP70_13575, GXP70_27170.
- 3-Methoxytyramine => 3-Methoxy-4-hydroxyphenylacetaldehyde. 3-Methoxytyramine + H2O + Oxygen <=> 3-Methoxy-4-hydroxyphenylacetaldehyde + Hydrogen peroxide + Ammonia (R04890, EC 1.4.3.4). Catalysed by monoamine oxidase: GXP70_13575, GXP70_27170.
- L-Noradrenaline => 3,4-Dihydroxymandelaldehyde. L-Noradrenaline + H2O + Oxygen <=> 3,4-Dihydroxymandelaldehyde + Ammonia + Hydrogen peroxide (R02532, EC 1.4.3.4). Catalysed by monoamine oxidase: GXP70_13575, GXP70_27170.
- L-Normetanephrine => 3-Methoxy-4-hydroxyphenylglycolaldehyde. L-Normetanephrine + H2O + Oxygen <=> 3-Methoxy-4-hydroxyphenylglycolaldehyde + Ammonia + Hydrogen peroxide (R04893, EC 1.4.3.4). Catalysed by monoamine oxidase: GXP70_13575, GXP70_27170.
- L-Adrenaline => 3,4-Dihydroxymandelaldehyde. L-Adrenaline + H2O + Oxygen <=> 3,4-Dihydroxymandelaldehyde + Methylamine + Hydrogen peroxide (R02919, EC 1.4.3.4). Catalysed by monoamine oxidase: GXP70_13575, GXP70_27170.
- L-Metanephrine => 3-Methoxy-4-hydroxyphenylglycolaldehyde. L-Metanephrine + H2O + Oxygen <=> 3-Methoxy-4-hydroxyphenylglycolaldehyde + Hydrogen peroxide + Methylamine (R04894, EC 1.4.3.4). Catalysed by monoamine oxidase: GXP70_13575, GXP70_27170.
- 3,4-Dihydroxyphenylethyleneglycol <=> 3,4-Dihydroxymandelaldehyde. 3,4-Dihydroxyphenylethyleneglycol + NAD+ <=> 3,4-Dihydroxymandelaldehyde + NADH + H+ (R04880, EC 1.1.1.1). Catalysed by alcohol dehydrogenase: GXP70_14115.
